Organism: Mucisphaera calidilacus. Proteins placed by automatic annotation (unreviewed entries).

Sub-pathway: 3-deoxy-D-manno-octulosonate from D-ribulose 5-phosphate
Step 2 of 3: 3-deoxy-8-phosphooctulonate synthase (EC 2.5.1.55). Genes: kdsA (Pan265_22580, A0A518BZI7)
  D-arabinose 5-phosphate + phosphoenolpyruvate + H2O = 3-deoxy-alpha-D-manno-2-octulosonate-8-phosphate + phosphate [RHEA:14053]

Pathway: 3-deoxy-D-manno-octulosonate biosynthesis (carbohydrate biosynthesis) in Mucisphaera calidilacus.
